A KEGG organism pathway
Organism: Rhodococcus antarcticus (Prokaryotes > Bacteria > Actinomycetota > Rhodococcus)
Projected from a reference pathway through KEGG orthologs, so not all of it need apply to this organism.

## Reactions
- L-Alanine <=> D-Alanine (R00401, EC 5.1.1.1). Catalysed by alanine racemase: alr (RHODO2019_02520).
- D-Alanine => D-Alanyl-D-alanine. ATP + 2 D-Alanine <=> ADP + Orthophosphate + D-Alanyl-D-alanine (R01150, EC 6.3.2.4). Catalysed by D-alanine-D-alanine ligase: RHODO2019_04285, RHODO2019_15755.
- D-Glutamine => D-Glutamate. D-Glutamine + H2O <=> D-Glutamate + Ammonia (R01579, EC 3.5.1.2). Catalysed by phosphoribosylformylglycinamidine synthase subunit PurQ / glutaminase: purQ (RHODO2019_00655).
- D-Glutamate => UDP-N-acetylmuramoyl-L-alanyl-D-glutamate. ATP + UDP-N-acetylmuramoyl-L-alanine + D-Glutamate <=> ADP + Orthophosphate + UDP-N-acetylmuramoyl-L-alanyl-D-glutamate (R02783, EC 6.3.2.9). Catalysed by UDP-N-acetylmuramoylalanine--D-glutamate ligase: murD (RHODO2019_09820).
- L-Glutamate <=> D-Glutamate (R00260, EC 5.1.1.3). Catalysed by glutamate racemase: murI (RHODO2019_11780).
- LL-2,6-Diaminoheptanedioate <=> meso-2,6-Diaminoheptanedioate (R02735, EC 5.1.1.7). Catalysed by diaminopimelate epimerase: dapF (RHODO2019_05330).
- meso-2,6-Diaminoheptanedioate => L-Lysine. meso-2,6-Diaminoheptanedioate <=> L-Lysine + CO2 (R00451, EC 4.1.1.20). Catalysed by diaminopimelate decarboxylase: lysA (RHODO2019_03775).

This pathway is D-Amino acid metabolism - Rhodococcus antarcticus.
KEGG pathway rant00470
Class: Metabolism > Metabolism of other amino acids
